hereditary spastic paraplegia 89
Mus musculus, Rat Genome Database disease ontology annotations

A hereditary spastic paraplegia characterized by infantile or early childhood onset of lower limb spasticity that has material basis in homozygous mutation in the AMFR gene on chromosome 16q13.

Identifier: DOID:0070458
Synonyms: autosomal recessive spastic paraplegia 89; SPG89
Parent terms: is a autosomal recessive disease; is a hereditary spastic paraplegia
Evidence codes: ISO sequence orthology

Genes annotated directly (1):
- Amfr (autocrine motility factor receptor): ISO from OMIM; ISO from ClinVar PMID:25741868
